MapMan bin: Cellular respiration > oxidative phosphorylation > cytochrome c > cytochrome c protein
Species: Glycine max
Database: MapMan bin assignment (PLAZA 5.0)
Identifier: 2.4.4.1
Parent bin: Cellular respiration > oxidative phosphorylation > cytochrome c

Genes assigned to this bin (4):
- LOC100305937 (uncharacterized LOC100305937)
- LOC100499929 (uncharacterized LOC100499929)
- LOC100500015 (uncharacterized LOC100500015)
- LOC100817799 (cytochrome c)
